Organism: Oryza sativa Japonica Group
Source: MapMan bin assignment (MapMan store resource 541)

Genes assigned to this bin (1):
- LOC4345149 (DNA replication complex GINS protein PSF3)

MapMan bin: Cell division > DNA replication > initiation > GINS DNA replication fork maintenance complex > component PSF3
Identifier: 13.1.2.5.3
Parent bin: Cell division > DNA replication > initiation > GINS DNA replication fork maintenance complex
